Organism: Oryza sativa japonica
Source: OryzaCyc PMN 17 (computationally predicted pathway/genome database)

Reaction steps:
1. H+ + L-serine + palmitoyl-CoA => CO2 + 3-dehydrosphinganine + coenzyme A (EC 2.3.1.50)
   enzyme: serine C-palmitoyltransferase, encoded by Os01g0928600, Os03g0252800, Os01g0928800, Os01g0928700, Os11g0516000, Os02g0806900, Os10g0189600
2. 3-dehydrosphinganine + NADPH + H+ => sphinganine + NADP+ (EC 1.1.1.102)
   no enzyme is linked to this step in the database
3. sphinganine + an acyl-CoA => a dihydroceramide + coenzyme A + H+ (EC 2.3.1.24)
   no enzyme is linked to this step in the database
4. a dihydroceramide + dioxygen + FERROCYTOCHROME-B5 + H+ => an N-acylsphingosine + FERRICYTOCHROME-B5 + H2O (EC 1.14.19.17)
   enzyme: sphingolipid 4-desaturase, encoded by Os02g0639600

Genes (8): Os01g0928600, Os03g0252800, Os01g0928800, Os01g0928700, Os11g0516000, Os02g0806900, Os10g0189600, Os02g0639600

This is the pathway ceramide de novo biosynthesis

Identifier: PWY3DJ-12
Pathway class: Sphingolipid Biosynthesis
References: PMID 22248339, 12553851, 8106344, 10652518, 9363775, 9312549, 8850625, 1860857

Summary:
General Background Ceramides belong to a diverse class of lipids called sphingolipids that have important biological properties and control many aspects of cellular metabolism [PMID 22248339]. They are composed of sphingosine linked to a fatty acid via an amide bond. Ceramides make up a large percentage of the cell membrane and are the major lipid constituent of lamellar sheets in the intercellular spaces of the stratum corneum [PMID 12553851]. These lamellar sheets provide the barrier property of the epidermis. Besides having structural properties, ceramides can act as a second messengers in the sphingomyelin cycle [PMID 8106344], and also play a role in cell aging, apoptosis and differentiation [PMID 10652518]. There are three major pathways for ceramide generation. This pathway describes de novo biosynthesis. About this Pathway The defining step in the de novo biosynthesis of ceramides is the pyridoxal-5'-phosphate-dependent condensation of palmitoyl-CoA with L-serine catalyzed by serine palmitoyltransferase [PMID 9363775]. The resultant 3-dehydrosphinganine is immediately reduced to sphinganine in an NADPH dependent reaction catalyzed by 3-ketodihydrosphingosine reductase. Dihydroceramide synthase catalyzes the acylation of sphinganine to yield a dihydroceramide, followed by a desaturation at the 4,5 position to form a ceramide [PMID 9312549]. The last two steps of the pathway were decided by the discovery of the fungal secondary metabolite fumonisin B1 [PMID 8850625]. Fumonisin B1 is a potent inhibitor of the N-acylation of sphingoid bases and blocks the pathway at the dihydroceramide synthase step. This clarified that the latter part of the pathway proceeds first by acylation and then desaturation instead of vice versa [PMID 1860857]. The pathway occurs in the endoplasmic reticulum.
